EMBL GEMs Oceanithermus profundus DSM 14977: Folate biosynthesis
Organism: Oceanithermus profundus DSM 14977
3 reactions and 2 genes.
The model file names no subsystems; reactions are grouped by the subsystem or pathway that their identifiers have in BiGG, VMH, KEGG or MetaCyc, so a group may be only a fragment of its pathway.

1. Dihydroneopterin aldolase
   Dihydroneopterin → Glycolaldehyde + 2 Amino 4 hydroxy 6 hydroxymethyl 7 8 dihydropteridine  (cytosol)
   Genes: WP_013458493.1

2. Dihydropteroate synthase
   4-Aminobenzoate + 2 Amino 4 hydroxy 6 hydroxymethyl 7 8 dihydropteridine → Dihydropteroate + H2O  (cytosol)
   Genes: WP_049773600.1

3. PABB, EC 2.6.1.85
   Chorismate + Ammonium → 4-amino-4-deoxychorismate + H2O  (cytosol)

Genes: WP_013458493.1, WP_049773600.1